Biosynthesis of unsaturated fatty acids - Chromobacterium phragmitis IIBBL 274-1
KEGG pathway chrb01040
Organism: Chromobacterium phragmitis IIBBL 274-1 (Prokaryotes > Bacteria > Betaproteobacteria > Chromobacterium)
The steps and any description are KEGG's general ones. This genome's genes are matched to them by orthology.
Class: Metabolism > Lipid metabolism

Reactions:
* Palmitoyl-CoA => Hexadecanoic acid. Palmitoyl-CoA + H2O <=> CoA + Hexadecanoic acid (R01274, EC 3.1.2.2, 3.1.2.-). Catalysed by acyl-CoA thioesterase I: DK843_09230; acyl-CoA thioesterase: DK843_03510.
* Stearoyl-CoA => Oleoyl-CoA. Stearoyl-CoA + 2 Ferrocytochrome b5 + Oxygen + 2 H+ <=> Oleoyl-CoA + 2 Ferricytochrome b5 + 2 H2O (R02222, EC 1.14.19.1). Catalysed by stearoyl-CoA desaturase (Delta-9 desaturase): DK843_07380, DK843_09390.
* Palmitoyl-CoA => Palmitoleoyl-CoA. Palmitoyl-CoA + 2 Ferrocytochrome b5 + Oxygen + 2 H+ <=> Palmitoleoyl-CoA + 2 Ferricytochrome b5 + 2 H2O (R12173, EC 1.14.19.1). Catalysed by stearoyl-CoA desaturase (Delta-9 desaturase): DK843_07380, DK843_09390.
